Inositol phosphate metabolism in unclassified Roseburia (metagenomic species pangenome msp_0371)
Subsystem of Gut microbiome atlas model msp_0371, a genome-scale metabolic model of unclassified Roseburia (metagenomic species pangenome msp_0371). It holds 3 reactions.
The model file names no subsystems; reactions are grouped by the subsystem or pathway that their identifiers have in BiGG, VMH, KEGG or MetaCyc, so a group may be only a fragment of its pathway.

reaction | equation | compartment | EC | gene rule | PMID
rxn00881: myo-Inositol 1-phosphate phosphahydrolase | H2O + Inositol 1-phosphate → Phosphate + H+ + L-Inositol | cytosol | 3.1.3.25 | - | -
rxn00882: myo-Inositol 4-phosphate phosphahydrolase | H2O + Inositol 4-phosphate → Phosphate + H+ + L-Inositol | cytosol | 3.1.3.25 | - | -
rxn02007: 2,4,6/3,5-Pentahydroxycyclohexanone hydro-lyase | 2-Inosose → H2O + DKDI | cytosol | 4.2.1.44 | - | -